Amino acid metabolism > biosynthesis > serine family
Triticum turgidum, MapMan bin assignment (PLAZA 5.0)

Identifier: 4.1.4
Parent bin: Amino acid metabolism > biosynthesis
Child terms with annotated genes: Amino acid metabolism > biosynthesis > serine family > non-photorespiratory serine (11); Amino acid metabolism > biosynthesis > serine family > cysteine (7); Amino acid metabolism > biosynthesis > serine family > glycine (5)

Amino acid metabolism > biosynthesis > serine family > non-photorespiratory serine (11):
TRITD1Av1G141680, TRITD1Bv1G134810, TRITD2Av1G043580, TRITD2Av1G274050, TRITD3Av1G058460, TRITD4Av1G010610, TRITD4Bv1G162710, TRITD7Av1G054040, TRITD7Av1G259410, TRITD7Bv1G029200, TRITD7Bv1G209740

Amino acid metabolism > biosynthesis > serine family > cysteine (7):
TRITD1Av1G202530, TRITD3Av1G025210, TRITD4Av1G015680, TRITD4Bv1G157030, TRITD4Bv1G186970, TRITD5Av1G240690, TRITD5Bv1G006970

Amino acid metabolism > biosynthesis > serine family > glycine (5):
TRITD1Av1G140730 TRITD1Bv1G134300 TRITD2Bv1G232610 TRITD3Av1G229290 TRITD3Bv1G215340
